One subsystem of AGORA2 Hafnia alvei ERR2221402, a genome-scale metabolic model of Hafnia alvei ERR2221402, version 2.01: 26 reactions and 18 genes.
Reactions are grouped by the subsystem they have in other AGORA2 strains.

1. Cobinamide adenyltransferase, EC 2.5.1.17
   ATP + Cobinamide + H+ ⇌ Adenosyl cobinamide + triphosphate(5-)  (cytoplasm)
   Genes: ERR2221402.contigs.RAST.CDS.1374

2. Adenosyl cobinamide kinase, EC 2.7.1.156
   Adenosyl cobinamide + ATP → Adenosyl cobinamide phosphate + ADP + H+  (cytoplasm)
   Genes: ERR2221402.contigs.RAST.CDS.3378

3. Adenosyl cobinamide phosphate guanyltransferase, EC 2.7.1.156
   Adenosyl cobinamide phosphate + GTP + H+ → Adenosine-GDP-cobinamide + Diphosphate  (cytoplasm)
   Genes: ERR2221402.contigs.RAST.CDS.3378

4. Adenosylcobalamin 5-phosphate synthase, EC 3.1.3.73
   Adenosine-GDP-cobinamide + N1-(alpha-D-ribosyl)-5,6-dimethylbenzimidazole → Adenosylcobalamin + GMP + H+  (cytoplasm)
   Genes: ERR2221402.contigs.RAST.CDS.1372

5. Adenosyl cobinamide kinase (GTP), EC 2.7.1.156
   Adenosyl cobinamide + GTP → Adenosyl cobinamide phosphate + GDP + H+  (cytoplasm)
   Genes: ERR2221402.contigs.RAST.CDS.3378

6. NADH cobIIalamin oxidoreductase, EC 1.16.1.4
   2 Cob(I)alamin + H+ + NAD+ ⇌ 2 Cob(II)alamin + NADH  (cytoplasm)
   Genes: ERR2221402.contigs.RAST.CDS.4119

7. precorrin-8X methylmutase, EC 5.4.1.2
   cobalt-precorrin 8 ⇌ Cobyrinate  (cytoplasm)
   Genes: ERR2221402.contigs.RAST.CDS.3363

8. Oxygen Independent coproporphyrinogen-III oxidase, EC 1.3.99.22
   2 S-Adenosyl-L-methionine + Coproporphyrinogen III → 2 CO2 + 2 5-Deoxyadenosine + 2 L-methionine + Protoporphyrinogen IX  (cytoplasm)
   Genes: ERR2221402.contigs.RAST.CDS.224

9. protoporphyrinogen oxidase (anaerobic), EC 1.3.3.4
   3 Fumarate + Protoporphyrinogen IX → Protoporphyrin + 3 Succinate  (cytoplasm)
   Genes: ERR2221402.contigs.RAST.CDS.442

10. cob(I)yrinic acid a,c-diamide adenosyltransferase, EC 2.5.1.17
   ATP + Cob(I)yrinate a,c diamide + H+ → Adenosyl cobyrinate diamide + triphosphate(5-)  (cytoplasm)
   Genes: ERR2221402.contigs.RAST.CDS.1374

11. adenosylcobyric acid synthase (glutamine-hydrolysing), EC 6.3.5.10
   Adenosyl cobyrinate diamide + 4 ATP + 4 L-glutamine + 4 H2O → adenosyl-cobyric acid + 4 ADP + 4 L-glutamate + 4 H+ + 4 phosphate  (cytoplasm)
   Genes: ERR2221402.contigs.RAST.CDS.3377

12. adenosylcobinamide-phosphate synthase, EC 6.3.1.10
   adenosyl-cobyric acid + 1-Aminopropan-2-ol + ATP → Adenosyl cobinamide + ADP + H+ + phosphate  (cytoplasm)
   Genes: ERR2221402.contigs.RAST.CDS.3362

13. adenosylcobinamide-phosphate synthase, EC 6.3.1.10
   adenosyl-cobyric acid + D-1-Aminopropan-2-ol O-phosphate + ATP → Adenosyl cobinamide phosphate + ADP + H+ + phosphate  (cytoplasm)
   Genes: ERR2221402.contigs.RAST.CDS.3362

14. precorrin-3B C17-methyltransferase, EC 2.1.1.131
   S-Adenosyl-L-methionine + Precorrin 3B → S-Adenosyl-L-homocysteine + 3 H+ + Precorrin 4  (cytoplasm)
   Genes: ERR2221402.contigs.RAST.CDS.3369

15. S adenosyl L methionine precorrin 1 C methyltransferase
   S-Adenosyl-L-methionine + Precorrin 1 ⇌ S-Adenosyl-L-homocysteine + dihydrosirohydrochlorin  (cytoplasm)
   Genes: ERR2221402.contigs.RAST.CDS.2103 or ERR2221402.contigs.RAST.CDS.4114

16. S adenosyl L methionine uroporphyrinogen III C methyltransferase
   S-Adenosyl-L-methionine + Uroporphyrinogen III ⇌ S-Adenosyl-L-homocysteine + H+ + Precorrin 1  (cytoplasm)
   Genes: ERR2221402.contigs.RAST.CDS.2103 or ERR2221402.contigs.RAST.CDS.4114

17. precorrin-2 C20-methyltransferase, EC 2.1.1.130
   S-Adenosyl-L-methionine + dihydrosirohydrochlorin → S-Adenosyl-L-homocysteine + H+ + Precorrin 3 A  (cytoplasm)
   Genes: ERR2221402.contigs.RAST.CDS.3372

18. precorrin-4 C11-methyltransferase, EC 2.1.1.133
   S-Adenosyl-L-methionine + Precorrin 4 → S-Adenosyl-L-homocysteine + H+ + Precorrin 5  (cytoplasm)
   Genes: ERR2221402.contigs.RAST.CDS.4137 or ERR2221402.contigs.RAST.CDS.3367

19. precorrin-8X methylmutase, EC 5.4.1.2
   H+ + Precorrin 8 → Hydrogenobyrinate  (cytoplasm)
   Genes: ERR2221402.contigs.RAST.CDS.3363

20. alpha-ribazole 5-phosphate phosphatase, EC 3.1.3.-
   N1-(5-Phospho-alpha-D-ribosyl)-5,6-dimethylbenzimidazole + H2O → phosphate + N1-(alpha-D-ribosyl)-5,6-dimethylbenzimidazole  (cytoplasm)
   Genes: ERR2221402.contigs.RAST.CDS.1373

21. sirohydrochlorin cobaltochelatase, irreversible, EC 4.99.1.3
   Co2+ + sirohydrochlorin → cobalt-precorrin 2 + H+  (cytoplasm)
   Genes: ERR2221402.contigs.RAST.CDS.3371

22. precorrin-2 C20-methyltransferase, EC 2.1.1.130
   S-Adenosyl-L-methionine + cobalt-precorrin 2 → S-Adenosyl-L-homocysteine + cobalt-precorrin 3 + H+  (cytoplasm)
   Genes: ERR2221402.contigs.RAST.CDS.3372

23. precorrin-3B C17-methyltransferase, EC 2.1.1.131
   S-Adenosyl-L-methionine + cobalt-precorrin 3 → S-Adenosyl-L-homocysteine + cobalt-precorrin 4  (cytoplasm)
   Genes: ERR2221402.contigs.RAST.CDS.3369

24. precorrin-4 C11-methyltransferase, EC 2.1.1.133
   S-Adenosyl-L-methionine + cobalt-precorrin 4 → S-Adenosyl-L-homocysteine + cobalt-precorrin 5 + H+  (cytoplasm)
   Genes: ERR2221402.contigs.RAST.CDS.4137 or ERR2221402.contigs.RAST.CDS.3367

25. sirohydrochlorin ferrochelatase, EC 2.1.1.107, 1.3.1.76, 4.99.1.4
   Fe2+ + sirohydrochlorin → 3 H+ + Siroheme  (cytoplasm)
   Genes: ERR2221402.contigs.RAST.CDS.3371 or ERR2221402.contigs.RAST.CDS.2103

26. threonine-phosphate decarboxylase, EC 4.1.1.81
   H+ + L-Threonine O-3-phosphate → D-1-Aminopropan-2-ol O-phosphate + CO2  (cytoplasm)
   Genes: ERR2221402.contigs.RAST.CDS.3360

Genes: ERR2221402.contigs.RAST.CDS.3378, ERR2221402.contigs.RAST.CDS.3362, ERR2221402.contigs.RAST.CDS.3377, ERR2221402.contigs.RAST.CDS.1372, ERR2221402.contigs.RAST.CDS.1374, ERR2221402.contigs.RAST.CDS.4119, ERR2221402.contigs.RAST.CDS.3372, ERR2221402.contigs.RAST.CDS.3369, ERR2221402.contigs.RAST.CDS.4137, ERR2221402.contigs.RAST.CDS.3367, ERR2221402.contigs.RAST.CDS.3363, ERR2221402.contigs.RAST.CDS.224, ERR2221402.contigs.RAST.CDS.2103, ERR2221402.contigs.RAST.CDS.4114, ERR2221402.contigs.RAST.CDS.442, ERR2221402.contigs.RAST.CDS.1373, ERR2221402.contigs.RAST.CDS.3371, ERR2221402.contigs.RAST.CDS.3360

Subsystem: Vitamin B12 metabolism